2-carboxy-1,4-naphthoquinol biosynthesis

Organism: Zea mays NC350
Source: MaizeGDB_E2P2_NC350 E2P2 pathway table (computationally predicted pathway/genome database)

Reactions in order:
1. chorismate => isochorismate (EC 5.4.4.2; ISOCHORSYN-RXN)
   enzyme: isochorismate synthase, encoded by Zm00036ab320480
2. H+ + isochorismate + 2-oxoglutarate => (1R,2S,5S,6S)-2-succinyl-5-enolpyruvyl-6-hydroxycyclohex-3-ene-1-carboxylate + CO2 (EC 2.2.1.9; 2.5.1.64-RXN)
   enzyme: 2-succinyl-5-enolpyruvyl-6-hydroxy-3-cyclohexene-1-carboxylic-acid synthase, encoded by Zm00036ab251290
3. (1R,2S,5S,6S)-2-succinyl-5-enolpyruvyl-6-hydroxycyclohex-3-ene-1-carboxylate => (1R,6R)-6-hydroxy-2-succinylcyclohexa-2,4-diene-1-carboxylate + pyruvate (EC 4.2.99.20; RXN-9310)
   enzyme: 2-succinyl-6-hydroxy-2,4-cyclohexadiene-1-carboxylate synthase, encoded by Zm00036ab149610, Zm00036ab251290
4. (1R,6R)-6-hydroxy-2-succinylcyclohexa-2,4-diene-1-carboxylate => 2-succinylbenzoate + H2O (EC 4.2.1.113; O-SUCCINYLBENZOATE-COA-SYN-RXN)
   enzyme: o-succinylbenzoate synthase, encoded by Zm00036ab251290
5. 2-succinylbenzoate + coenzyme A + ATP => 4-(2'-carboxyphenyl)-4-oxobutyryl-CoA + AMP + diphosphate (EC 6.2.1.26; O-SUCCINYLBENZOATE-COA-LIG-RXN)
   enzyme: o-succinylbenzoate--CoA ligase, encoded by Zm00036ab268740
6. H+ + 4-(2'-carboxyphenyl)-4-oxobutyryl-CoA => 1,4-dihydroxy-2-naphthoyl-CoA + H2O (EC 4.1.3.36; NAPHTHOATE-SYN-RXN)
   enzyme: 1,4-dihydroxy-2-naphthoyl-CoA synthase, encoded by Zm00036ab161860
7. 1,4-dihydroxy-2-naphthoyl-CoA + H2O => H+ + 1,4-dihydroxy-2-naphthoate + coenzyme A (EC 3.1.2.28; RXN-9311)
   enzyme: 1,4-dihydroxy-2-naphthoyl-CoA hydrolase, encoded by Zm00036ab034030, Zm00036ab222530, Zm00036ab251290, Zm00036ab316260, Zm00036ab430170, Zm00036ab430180

Genes (10): Zm00036ab320480, Zm00036ab251290, Zm00036ab149610, Zm00036ab268740, Zm00036ab161860, Zm00036ab034030, Zm00036ab222530, Zm00036ab316260, Zm00036ab430170, Zm00036ab430180

Identifier: PWY-5837
Pathway class: 1,4-Dihydroxy-2-Naphthoate Biosynthesis
Linked pathways: 1,4-dihydroxy-2-naphthoate -> demethylmenaquinol-8 biosynthesis I
Evidence in the reference record: experimental

Summary (from the reference record of this pathway):
2-carboxy-1,4-naphthoquinol is a branch point metabolite leading to the biosynthesis of menaquinone (vitamin K2, in bacteria), phylloquinone (vitamin K1 in plants), and many plant pigments, including some two-ring naphthoquinones (such as lawsone and juglone) and the three-ring anthraquinones (such as alizarin and munjistin). These pigments are mostly found in Rubiaceae, where at least some of them are phytoalexins involved in plant defense. Many of these pigments were used as dyes since the early human history. The benzenoid ring (or A ring) of 1,4-dihydroxy-2-naphthoate is derived from chorismate, derived via the shikimate pathway. The quinone ring (or B ring) is formed by addition of 2-oxoglutarate.
